phospholipid desaturation

Organism: Zea mays Ki3
Source: MaizeGDB_E2P2_Ki3 E2P2 pathway table (computationally predicted pathway/genome database)

Identifier: PWY-762
Synonyms: fatty acid desaturation; polyunsaturated phospholipid biosynthesis
Pathway class: Phospholipid Biosynthesis
Evidence in the reference record: experimental
References: PMID 10677432

Summary (from the reference record of this pathway):
Fatty acids constitute a major component of plant membranes in the form of glycerolipids, mainly phosphoglycerolipids and glycosylglycerolipids. The majority of them have C16 or C18 carbon chains and are attached to the sn-1 and sn-2 positions of the glycerol backbone. In Arabidopsis, the major fatty acids are C16:0, C16:1, C16:2, C16:3, C18:1, C18:2, and C18:3. Unsaturated fatty acids are significant to membrane functions such as photosynthesis and cold tolerance. C16:3 and C18:3 together make up more than 90% of the fatty acid content of monogalactosyldiacylglycerol (MGDG), a major glycosylglycerolipid of leaf chloroplast membranes. C18:1 is desaturated from C18:0 in the form of stearoyl-ACP (oleate biosynthesis I (plants)) and is subsequently incorporated into glycerolipids. The rest of the unsaturated fatty acids, C16:1, C16:2, C16:3, C18:2 and C18:3, on the other hand, are desaturated from C16:0 or C18:1 after C16:0 and C18:1 are incorporated into glycerolipids. These latter desaturation processes are catalyzed by membrane-bound fatty acid desaturases, and occur in chloroplasts and ER. Fatty acid desaturation is best studied in Arabidopsis using desaturase mutants. The desaturation of phosphatidylglycerol occurs in the chloroplast, and the desaturation of phosphatidylcholine occurs in the ER. Note that desaturation occurs on both sn-1 and sn-2 acyl chains, and that the order of the desaturation steps on one chain versus the other is not known. Here, all the possible steps are presented.

Steps:
1. 1-oleoyl-2-oleoyl-phosphatidylcholine + dioxygen + 2 ferrocytochrome b5 + 2 H+ => 1-linoleoyl-2-oleoyl-phosphatidylcholine + 2 H2O + 2 ferricytochrome b5 (EC 1.14.19.22; RXN-8320)
   no enzyme is linked to this step in the database
2. 1-linoleoyl-2-oleoyl-phosphatidylcholine + dioxygen + 2 ferrocytochrome b5 + 2 H+ => 1-α-linolenoyl-2-oleoyl-phosphatidylcholine + 2 H2O + 2 ferricytochrome b5 (EC 1.14.19.25; RXN-8321)
   no enzyme is linked to this step in the database
3. 1-α-linolenoyl-2-oleoyl-phosphatidylcholine + dioxygen + 2 ferrocytochrome b5 + 2 H+ => 1-α-linolenoyl-2-linoleoyl-phosphatidylcholine + 2 H2O + 2 ferricytochrome b5 (EC 1.14.19.22; RXN-8330)
   no enzyme is linked to this step in the database
4. 1-oleoyl-2-oleoyl-phosphatidylcholine + dioxygen + 2 ferrocytochrome b5 + 2 H+ => 1-oleoyl-2-linoleoyl-phosphatidylcholine + 2 H2O + 2 ferricytochrome b5 (EC 1.14.19.22; RXN-8327)
   no enzyme is linked to this step in the database
5. 1-oleoyl-2-linoleoyl-phosphatidylcholine + dioxygen + 2 ferrocytochrome b5 + 2 H+ => 1-linoleoyl-2-linoleoyl-phosphatidylcholine + 2 H2O + 2 ferricytochrome b5 (EC 1.14.19.22; RXN-8322)
   no enzyme is linked to this step in the database
6. 1-linoleoyl-2-linoleoyl-phosphatidylcholine + dioxygen + 2 ferrocytochrome b5 + 2 H+ => 1-α-linolenoyl-2-linoleoyl-phosphatidylcholine + 2 H2O + 2 ferricytochrome b5 (EC 1.14.19.25; RXN-8323)
   no enzyme is linked to this step in the database
7. 1-α-linolenoyl-2-linoleoyl-phosphatidylcholine + dioxygen + 2 ferrocytochrome b5 + 2 H+ => 1-α-linolenoyl-2-α-linolenoyl-phosphatidylcholine + 2 H2O + 2 ferricytochrome b5 (EC 1.14.19.25; RXN-8331)
   no enzyme is linked to this step in the database
   follows step 3
8. 1-oleoyl-2-linoleoyl-phosphatidylcholine + dioxygen + 2 ferrocytochrome b5 + 2 H+ => 1-oleoyl-2-α-linolenoyl-phosphatidylcholine + 2 H2O + 2 ferricytochrome b5 (EC 1.14.19.25; RXN-8326)
   no enzyme is linked to this step in the database
   follows step 4
9. 1-oleoyl-2-α-linolenoyl-phosphatidylcholine + dioxygen + 2 ferrocytochrome b5 + 2 H+ => 1-linoleoyl-2-α-linolenoyl-phosphatidylcholine + 2 H2O + 2 ferricytochrome b5 (EC 1.14.19.22; RXN-8324)
   no enzyme is linked to this step in the database
10. 1-linoleoyl-2-oleoyl-phosphatidylcholine + dioxygen + 2 ferrocytochrome b5 + 2 H+ => 1-linoleoyl-2-linoleoyl-phosphatidylcholine + 2 H2O + 2 ferricytochrome b5 (EC 1.14.19.22; RXN-8328)
   no enzyme is linked to this step in the database
   follows step 1
11. 1-linoleoyl-2-linoleoyl-phosphatidylcholine + dioxygen + 2 ferrocytochrome b5 + 2 H+ => 1-linoleoyl-2-α-linolenoyl-phosphatidylcholine + 2 H2O + 2 ferricytochrome b5 (EC 1.14.19.25; RXN-8329)
   no enzyme is linked to this step in the database
   follows step 5
12. 1-linoleoyl-2-α-linolenoyl-phosphatidylcholine + dioxygen + 2 ferrocytochrome b5 + 2 H+ => 1-α-linolenoyl-2-α-linolenoyl-phosphatidylcholine + 2 H2O + 2 ferricytochrome b5 (EC 1.14.19.25; RXN-8325)
   no enzyme is linked to this step in the database
   follows step 9
13. 1-oleoyl-2-palmitoyl-phosphatidylglycerol + dioxygen + 2 reduced ferredoxin [iron-sulfur] cluster + 2 H+ => 1-linoleoyl-2-palmitoyl-phosphatidylglycerol + 2 H2O + 2 oxidized ferredoxin [iron-sulfur] cluster (EC 1.14.19.23; RXN-8316)
   no enzyme is linked to this step in the database
14. 1-linoleoyl-2-palmitoyl-phosphatidylglycerol + dioxygen + 2 reduced ferredoxin [iron-sulfur] cluster + 2 H+ => 1-α-linolenoyl-2-palmitoyl-phosphatidylglycerol + 2 H2O + 2 oxidized ferredoxin [iron-sulfur] cluster (EC 1.14.19.35; RXN-8317)
   no enzyme is linked to this step in the database
15. 1-α-linolenoyl-2-palmitoyl-phosphatidylglycerol + dioxygen + 2 reduced ferredoxin [iron-sulfur] cluster + 2 H+ => 1-α-linolenoyl-2-(3E)-hexadecenoyl-phosphatidylglycerol + 2 H2O + 2 oxidized ferredoxin [iron-sulfur] cluster (EC 1.14.19.43; RXN-8319)
   no enzyme is linked to this step in the database
16. 1-oleoyl-2-palmitoyl-phosphatidylglycerol + dioxygen + 2 reduced ferredoxin [iron-sulfur] cluster + 2 H+ => 1-oleoyl-2-(3E)-hexadecenoyl-phosphatidylglycerol + 2 H2O + 2 oxidized ferredoxin [iron-sulfur] cluster (EC 1.14.19.43; RXN-1725)
   enzyme: palmitoyl-[glycerolipid] 3-(E)-desaturase, encoded by Zm00029ab431480, Zm00029ab431520
17. 1-oleoyl-2-(3E)-hexadecenoyl-phosphatidylglycerol + dioxygen + 2 reduced ferredoxin [iron-sulfur] cluster + 2 H+ => 1-linoleoyl-2-(3E)-hexadecenoyl-phosphatidylglycerol + 2 H2O + 2 oxidized ferredoxin [iron-sulfur] cluster (EC 1.14.19.23; RXN-1726)
   enzyme: acyl-lipid (n+3)-(Z)-desaturase (ferredoxin), encoded by Zm00029ab042310
18. 1-linoleoyl-2-palmitoyl-phosphatidylglycerol + dioxygen + 2 reduced ferredoxin [iron-sulfur] cluster + 2 H+ => 1-linoleoyl-2-(3E)-hexadecenoyl-phosphatidylglycerol + 2 H2O + 2 oxidized ferredoxin [iron-sulfur] cluster (EC 1.14.19.43; RXN-8318)
   no enzyme is linked to this step in the database
   follows step 13
19. 1-linoleoyl-2-(3E)-hexadecenoyl-phosphatidylglycerol + dioxygen + 2 reduced ferredoxin [iron-sulfur] cluster + 2 H+ => 1-α-linolenoyl-2-(3E)-hexadecenoyl-phosphatidylglycerol + 2 H2O + 2 oxidized ferredoxin [iron-sulfur] cluster (EC 1.14.19.35; RXN-1727)
   enzyme: sn-2 acyl-lipid omega-3 desaturase (ferredoxin), encoded by Zm00029ab013700, Zm00029ab115310, Zm00029ab413880
   follows step 17
20. 1-palmitoyl-2-oleoyl-phosphatidylcholine + dioxygen + 2 ferrocytochrome b5 + 2 H+ => 1-palmitoyl-2-linoleoyl-phosphatidylcholine + 2 H2O + 2 ferricytochrome b5 (EC 1.14.19.22; RXN-8360)
   no enzyme is linked to this step in the database
21. 1-palmitoyl-2-linoleoyl-phosphatidylcholine + dioxygen + 2 ferrocytochrome b5 + 2 H+ => 1-palmitoyl-2-α-linolenoyl-phosphatidylcholine + 2 H2O + 2 ferricytochrome b5 (EC 1.14.19.25; RXN-8361)
   no enzyme is linked to this step in the database

Genes (6): Zm00029ab431480, Zm00029ab431520, Zm00029ab042310, Zm00029ab013700, Zm00029ab115310, Zm00029ab413880
